Glutathione metabolism in Leptospira johnsonii

Class: Sulfur metabolism. Proteins placed by automatic annotation (unreviewed entries).

Member: glutathione gamma-glutamate hydrolase (EC 3.4.19.13); gamma-glutamyltransferase (EC 2.3.2.2). Genes: ggt (LPTSP1_04760, A0A2P2CYL2)
  glutathione + H2O = L-cysteinylglycine + L-glutamate [RHEA:28807]
  an S-substituted glutathione + H2O = an S-substituted L-cysteinylglycine + L-glutamate [RHEA:59468]
  an N-terminal (5-L-glutamyl)-[peptide] + an alpha-amino acid = 5-L-glutamyl amino acid + an N-terminal L-alpha-aminoacyl-[peptide] [RHEA:23904]
